Cell cycle - Caulobacter - Candidatus Liberibacter americanus
KEGG pathway lar04112
Organism: Candidatus Liberibacter americanus (Prokaryotes > Bacteria > Alphaproteobacteria > Liberibacter)
Projected from a reference pathway through KEGG orthologs, so not all of it need apply to this organism.
Class: Cellular Processes > Cell growth and death

Cell cycle progression of Caulobacter crescentus is implemented by an elaborate transcriptional regulatory network. During the life cycle, Caulobacter divides asymmetrically producing two distinct cell types with specialized development programs. The sessile stalked cell immediately initiates a new round of division cycle, whereas the motile swarmer cell remains in the G1 phase for a defined interval before differentiating into the stalked cell and entering into the S phase. The division process is centered around three master regulator proteins, DnaA, GcrA, and CtrA. DnaA and GcrA together drive the synthesis of proteins needed to complete DNA replication. CtrA controls the transcription of a diverse group of genes, which are required for essential morphological, metabolic, and cell cycle events.

[Interactions and regulation (reference wiring, genes placed by orthology)]
- dnaA induces expression of lam_060 [gcrA] and dnaB.
- lam_060 [gcrA] induces expression of ompR and baeS.
- lam_060 [gcrA] represses expression of dnaB.
- baeS inhibits cheY by dephosphorylation.
- cheY inhibits atoS.
- atoS activates lam_529 [chpT] by phosphorylation.
- lam_529 [chpT] activates ompR by phosphorylation.
- lam_529 [chpT] inhibits cheY by phosphorylation.
- ompR induces expression of cheY, ftsQ, ftsZ, ftsA, ftsW, murG, lam_095 [ccrM], lam_220 [flp] group (lam_220 [flp], lam_221 [flp], lam_222 [flp], lam_223 [flp]) and lam_019 [rcdA].
- lon inhibits lam_095 [ccrM].
- The complex of clpP + clpX inhibits ompR.
- The complex of clpP + clpX inhibits cheY.

[Genes]
- lon (lam_951): ATP-dependent protease La Type I [K01338; EC 3.4.21.53]
- clpP (lam_953): ATP-dependent Clp protease proteolytic subunit [K01358; EC 3.4.21.92]
- dnaA (lam_001): ATPase involved in DNA replication initiation [K02313]
- dnaB (lam_345): Replicative DNA helicase [K02314; EC 5.6.2.3]
- dnaB (lam_485): Replicative DNA helicase [K02314; EC 5.6.2.3]
- murG (lam_476): UDP-N-acetylglucosamine:LPS N-acetylglucosamine transferase [K02563; EC 2.4.1.227]
- lam_220: hypothetical protein [K02651]
- lam_221: hypothetical protein [K02651]
- lam_222: hypothetical protein [K02651]
- lam_223: hypothetical protein [K02651]
- ftsZ (lam_616): Cell division protein FtsZ [K03531]
- clpX (lam_952): ATP-dependent Clp protease ATP-binding subunit ClpX [K03544]
- ftsW (lam_475): Bacterial cell division membrane protein [K03588; EC 2.4.99.28]
- ftsQ (lam_614): Cell division protein FtsQ [K03589]
- ftsA (lam_615): Cell division protein FtsA [K03590]
- baeS (lam_252): Signal transduction histidine kinase [K07716; EC 2.7.13.3]
- baeS (lam_829): Signal transduction histidine kinase [K07716; EC 2.7.13.3]
- cheY (lam_105): two-component response regulator protein [K11443]
- lam_187: putative membrane-associated Zn-dependent protease 1 [K11749; EC 3.4.24.-]
- lam_095: DNA modification methylase [K13581; EC 2.1.1.72]
- lam_060: GcrA cell cycle regulator [K13583]
- ompR (lam_531): two-component transcriptional regulator [K13584]
- atoS (lam_077): two-component sensor histidine kinase/response regulator hybrid protein [K13587; EC 2.7.13.3]
- lam_529: hypothetical protein [K13588]
- cheY (lam_366): two-component response regulator protein [K13589]
- lam_019: regulator of CtrA degradation [K13592]
